A KEGG organism pathway
Organism: Cutibacterium equinum (Prokaryotes > Bacteria > Actinomycetota > Cutibacterium)
The steps and any description are KEGG's general ones. This genome's genes are matched to them by orthology.

Reactions:
  L-Tyrosine <=> 3-(4-Hydroxyphenyl)pyruvate. L-Tyrosine + 2-Oxoglutarate <=> 3-(4-Hydroxyphenyl)pyruvate + L-Glutamate (R00734, EC 2.6.1.9). Catalysed by histidinol-phosphate aminotransferase: hisC (O6R08_00010), O6R08_05140.
  Prephenate => 3-(4-Hydroxyphenyl)pyruvate. Prephenate + NAD+ <=> 3-(4-Hydroxyphenyl)pyruvate + CO2 + NADH + H+ (R01728, EC 1.3.1.12). Catalysed by prephenate dehydrogenase: O6R08_05425.

This pathway is Novobiocin biosynthesis - Cutibacterium equinum.
KEGG pathway cequ00401
Class: Metabolism > Biosynthesis of other secondary metabolites
